# Peptidoglycan biosynthesis - Citricoccus muralis
KEGG pathway cmua00550
Organism: Citricoccus muralis (Prokaryotes > Bacteria > Actinomycetota > Citricoccus)
Projected from a reference pathway through KEGG orthologs, so not all of it need apply to this organism.
Class: Metabolism > Glycan biosynthesis and metabolism

Peptidoglycan is a macromolecule made of long aminosugar strands cross-linked by short peptides. It forms the cell wall in bacteria surrounding the cytoplasmic membrane. The glycan strands are typically comprised of repeating N-acetylglucosamine (GlcNAc) and N-acetylmuramic acid (MurNAc) disaccharides. Each MurNAc is linked to a peptide of three to five amino acid residues. Disaccharide subunits are first assembled on the cytoplasmic side of the bacterial membrane on a polyisoprenoid anchor (lipid I and II). Polymerization of disaccharide subunits by transglycosylases and cross-linking of glycan strands by transpeptidases occur on the other side of the membrane. Bacterial cell wall biosynthesis inhibitors form a major class of antibiotics.

Reactions:
UDP-N-acetyl-alpha-D-glucosamine => UDP-N-acetyl-3-(1-carboxyvinyl)-D-glucosamine. Phosphoenolpyruvate + UDP-N-acetyl-alpha-D-glucosamine <=> UDP-N-acetyl-3-(1-carboxyvinyl)-D-glucosamine + Orthophosphate (R00660, EC 2.5.1.7). Catalysed by UDP-N-acetylglucosamine 1-carboxyvinyltransferase: murA (P8192_06460).
UDP-N-acetyl-3-(1-carboxyvinyl)-D-glucosamine => UDP-N-acetylmuramate. UDP-N-acetylmuramate + NAD+ <=> UDP-N-acetyl-3-(1-carboxyvinyl)-D-glucosamine + NADH + H+ (R03191, EC 1.3.1.98). Catalysed by UDP-N-acetylmuramate dehydrogenase: P8192_10950.
UDP-N-acetylmuramate => UDP-N-acetylmuramoyl-L-alanine. ATP + UDP-N-acetylmuramate + L-Alanine <=> ADP + Orthophosphate + UDP-N-acetylmuramoyl-L-alanine (R03193, EC 6.3.2.8). Catalysed by UDP-N-acetylmuramate--alanine ligase: murC (P8192_08760).
UDP-N-acetylmuramoyl-L-alanine => UDP-N-acetylmuramoyl-L-alanyl-D-glutamate. ATP + UDP-N-acetylmuramoyl-L-alanine + D-Glutamate <=> ADP + Orthophosphate + UDP-N-acetylmuramoyl-L-alanyl-D-glutamate (R02783, EC 6.3.2.9). Catalysed by UDP-N-acetylmuramoylalanine--D-glutamate ligase: murD (P8192_08775).
UDP-N-acetylmuramoyl-L-alanyl-gamma-D-glutamyl-L-lysine + D-Alanyl-D-alanine => UDPMurNAc(oyl-L-Ala-D-gamma-Glu-L-Lys-D-Ala-D-Ala). ATP + UDP-N-acetylmuramoyl-L-alanyl-gamma-D-glutamyl-L-lysine + D-Alanyl-D-alanine <=> ADP + Orthophosphate + UDPMurNAc(oyl-L-Ala-D-gamma-Glu-L-Lys-D-Ala-D-Ala) (R04573, EC 6.3.2.10). Catalysed by UDP-N-acetylmuramoyl-tripeptide--D-alanyl-D-alanine ligase: P8192_00925, murF (P8192_08785).
UDPMurNAc(oyl-L-Ala-D-gamma-Glu-L-Lys-D-Ala-D-Ala) + di-trans,poly-cis-Undecaprenyl phosphate => MurAc(oyl-L-Ala-D-gamma-Glu-L-Lys-D-Ala-D-Ala)-diphospho-undecaprenol. UDPMurNAc(oyl-L-Ala-D-gamma-Glu-L-Lys-D-Ala-D-Ala) + di-trans,poly-cis-Undecaprenyl phosphate <=> UMP + MurAc(oyl-L-Ala-D-gamma-Glu-L-Lys-D-Ala-D-Ala)-diphospho-undecaprenol (R05629, EC 2.7.8.13). Catalysed by phospho-N-acetylmuramoyl-pentapeptide-transferase: mraY (P8192_08780).
MurAc(oyl-L-Ala-D-gamma-Glu-L-Lys-D-Ala-D-Ala)-diphospho-undecaprenol => Undecaprenyl-diphospho-N-acetylmuramoyl-(N-acetylglucosamine)-L-alanyl-gamma-D-glutamyl-L-lysyl-D-alanyl-D-alanine. MurAc(oyl-L-Ala-D-gamma-Glu-L-Lys-D-Ala-D-Ala)-diphospho-undecaprenol + UDP-N-acetyl-alpha-D-glucosamine <=> Undecaprenyl-diphospho-N-acetylmuramoyl-(N-acetylglucosamine)-L-alanyl-gamma-D-glutamyl-L-lysyl-D-alanyl-D-alanine + UDP (R05662, EC 2.4.1.227). Catalysed by UDP-N-acetylglucosamine--N-acetylmuramyl-(pentapeptide) pyrophosphoryl-undecaprenol N-acetylglucosamine transferase: murG (P8192_08765).
UDP-N-acetylmuramoyl-L-alanyl-D-glutamate => UDP-N-acetylmuramoyl-L-alanyl-gamma-D-glutamyl-meso-2,6-diaminopimelate. ATP + UDP-N-acetylmuramoyl-L-alanyl-D-glutamate + meso-2,6-Diaminoheptanedioate <=> ADP + Orthophosphate + UDP-N-acetylmuramoyl-L-alanyl-gamma-D-glutamyl-meso-2,6-diaminopimelate (R02788, EC 6.3.2.13). Catalysed by UDP-N-acetylmuramoyl-L-alanyl-D-glutamate--2,6-diaminopimelate ligase: P8192_08790.
UDP-N-acetylmuramoyl-L-alanyl-gamma-D-glutamyl-meso-2,6-diaminopimelate + D-Alanyl-D-alanine => UDP-N-acetylmuramoyl-L-alanyl-D-glutamyl-6-carboxy-L-lysyl-D-alanyl-D-alanine. ATP + UDP-N-acetylmuramoyl-L-alanyl-gamma-D-glutamyl-meso-2,6-diaminopimelate + D-Alanyl-D-alanine <=> ADP + Orthophosphate + UDP-N-acetylmuramoyl-L-alanyl-D-glutamyl-6-carboxy-L-lysyl-D-alanyl-D-alanine (R04617, EC 6.3.2.10). Catalysed by UDP-N-acetylmuramoyl-tripeptide--D-alanyl-D-alanine ligase: P8192_00925, murF.
UDP-N-acetylmuramoyl-L-alanyl-D-glutamyl-6-carboxy-L-lysyl-D-alanyl-D-alanine + di-trans,poly-cis-Undecaprenyl phosphate => Undecaprenyl-diphospho-N-acetylmuramoyl-L-alanyl-D-glutamyl-meso-2,6-diaminopimeloyl-D-alanyl-D-alanine. UDP-N-acetylmuramoyl-L-alanyl-D-glutamyl-6-carboxy-L-lysyl-D-alanyl-D-alanine + di-trans,poly-cis-Undecaprenyl phosphate <=> UMP + Undecaprenyl-diphospho-N-acetylmuramoyl-L-alanyl-D-glutamyl-meso-2,6-diaminopimeloyl-D-alanyl-D-alanine (R05630, EC 2.7.8.13). Catalysed by phospho-N-acetylmuramoyl-pentapeptide-transferase: mraY.
Undecaprenyl-diphospho-N-acetylmuramoyl-L-alanyl-D-glutamyl-meso-2,6-diaminopimeloyl-D-alanyl-D-alanine => Undecaprenyl-diphospho-N-acetylmuramoyl-(N-acetylglucosamine)-L-alanyl-D-glutamyl-meso-2,6-diaminopimeloyl-D-alanyl-D-alanine. Undecaprenyl-diphospho-N-acetylmuramoyl-L-alanyl-D-glutamyl-meso-2,6-diaminopimeloyl-D-alanyl-D-alanine + UDP-N-acetyl-alpha-D-glucosamine <=> Undecaprenyl-diphospho-N-acetylmuramoyl-(N-acetylglucosamine)-L-alanyl-D-glutamyl-meso-2,6-diaminopimeloyl-D-alanyl-D-alanine + UDP (R05032, EC 2.4.1.227). Catalysed by UDP-N-acetylglucosamine--N-acetylmuramyl-(pentapeptide) pyrophosphoryl-undecaprenol N-acetylglucosamine transferase: murG.
UDP-N-acetyl-3-(1-carboxyvinyl)-D-glucosamine => UDP-N-acetylmuramate. UDP-N-acetylmuramate + NADP+ <=> UDP-N-acetyl-3-(1-carboxyvinyl)-D-glucosamine + NADPH + H+ (R03192, EC 1.3.1.98). Catalysed by UDP-N-acetylmuramate dehydrogenase: P8192_10950.
D-Alanine <=> D-Alanyl-D-alanine. ATP + 2 D-Alanine <=> ADP + Orthophosphate + D-Alanyl-D-alanine (R01150, EC 6.3.2.4). Catalysed by D-alanine-D-alanine ligase: P8192_06475.
trans,trans-Farnesyl diphosphate => di-trans,poly-cis-Undecaprenyl diphosphate. trans,trans-Farnesyl diphosphate + 8 Isopentenyl diphosphate <=> di-trans,poly-cis-Undecaprenyl diphosphate + 8 Diphosphate (R06447, EC 2.5.1.31). Catalysed by undecaprenyl diphosphate synthase: P8192_08100.
di-trans,poly-cis-Undecaprenyl diphosphate => di-trans,poly-cis-Undecaprenyl phosphate. di-trans,poly-cis-Undecaprenyl diphosphate + H2O <=> di-trans,poly-cis-Undecaprenyl phosphate + Orthophosphate (R05627, EC 3.6.1.27). Catalysed by undecaprenyl-diphosphatase: P8192_07855.

Other genes on the map:
P8192_00555: FtsW/RodA/SpoVE family cell cycle protein [K03588; EC 2.4.99.28]
ftsW (P8192_08770): putative lipid II flippase FtsW [K03588; EC 2.4.99.28]
P8192_08795: penicillin-binding protein 2 [K03587; EC 3.4.16.4]
P8192_00550: penicillin-binding transpeptidase domain-containing protein [K05364]
dacB (P8192_01115): D-alanyl-D-alanine carboxypeptidase/D-alanyl-D-alanine-endopeptidase [K07259; EC 3.4.16.4, 3.4.21.-]
P8192_10445: M15 family metallopeptidase [K07260; EC 3.4.17.14]
